Organism: Rahnella contaminans. Proteins placed by automatic annotation (unreviewed entries).

Sub-pathway: GMP from guanine
Step 1 of 1: hypoxanthine phosphoribosyltransferase (EC 2.4.2.8); xanthine phosphoribosyltransferase (EC 2.4.2.22). Genes: gpt (GW579_08835, A0A6M2B1U3)
  GMP + diphosphate = guanine + 5-phospho-alpha-D-ribose 1-diphosphate [RHEA:25424]
  IMP + diphosphate = hypoxanthine + 5-phospho-alpha-D-ribose 1-diphosphate [RHEA:17973]
  XMP + diphosphate = xanthine + 5-phospho-alpha-D-ribose 1-diphosphate [RHEA:10800]

Not placed at a step:
Member: inosine kinase (EC 2.7.1.73). Genes: gsk (GW579_12490, A0A6M2B5G3)
  inosine + ATP = IMP + ADP + H(+) [RHEA:21140]
  guanosine + ATP = GMP + ADP + H(+) [RHEA:27710]

Pathway: GMP biosynthesis via salvage pathway (purine metabolism) in Rahnella contaminans.
